Lipoprotein biosynthesis (diacylglyceryl transfer) in Nocardioides gansuensis

Class: Protein modification. Proteins placed by automatic annotation (unreviewed entries).

Member: phosphatidylglycerol--prolipoprotein diacylglyceryl transferase (EC 2.5.1.145). Genes: lgt (DDE18_04785, A0A2T8FD60)
  L-cysteinyl-[prolipoprotein] + a 1,2-diacyl-sn-glycero-3-phospho-(1'-sn-glycerol) = an S-1,2-diacyl-sn-glyceryl-L-cysteinyl-[prolipoprotein] + sn-glycerol 1-phosphate + H(+) [RHEA:56712]
